Quorum sensing - Mycoplasmopsis gallinacea
KEGG pathway mgb02024
Organism: Mycoplasmopsis gallinacea (Prokaryotes > Bacteria > Mycoplasmatota > Mycoplasmopsis)
Derived from the reference map by orthology, which does not show that the pathway is active here.
Only part of this genome's gene assignments is listed here.
Class: Cellular Processes > Cellular community - prokaryotes

## Genes
secA (VO56_01415): preprotein translocase subunit SecA [K03070; EC 7.4.2.8]
VO56_03055: cell division protein FtsY [K03110]
VO56_01200: ABC transporter ATP-binding protein [K10823]
VO56_01730: hypothetical protein [K10823]
VO56_00485: hypothetical protein [K15582]
